Molybdopterin biosynthesis in Halomonas heilongjiangensis

Class: Cofactor biosynthesis. Proteins placed by automatic annotation (unreviewed entries).

Member: molybdopterin synthase (EC 2.8.1.12). Genes: C1H66_12515 (A0A2N7TLH1)
  2 [molybdopterin-synthase sulfur-carrier protein]-C-terminal-Gly-aminoethanethioate + cyclic pyranopterin phosphate + H2O = molybdopterin + 2 [molybdopterin-synthase sulfur-carrier protein]-C-terminal Gly-Gly + 2 H(+) [RHEA:26333]
Member: molybdopterin molybdotransferase (EC 2.10.1.1). Genes: C1H66_17660 (A0A2N7TI38), C1H66_16890 (A0A2N7TIT0), C1H66_12505 (A0A2N7TLG4), C1H66_04905 (A0A2N7TQZ9)
  adenylyl-molybdopterin + molybdate = Mo-molybdopterin + AMP + H(+) [RHEA:35047]
Member: GTP 3',8-cyclase (EC 4.1.99.22). Genes: moaA (C1H66_16905, A0A2N7TIU1), moaA (C1H66_12520, A0A2N7TLG8)
  GTP + AH2 + S-adenosyl-L-methionine = (8S)-3',8-cyclo-7,8-dihydroguanosine 5'-triphosphate + 5'-deoxyadenosine + L-methionine + A + H(+) [RHEA:49576]
Member: cyclic pyranopterin monophosphate synthase (EC 4.6.1.17). Genes: moaC (C1H66_12510, A0A2N7TLM7)
  (8S)-3',8-cyclo-7,8-dihydroguanosine 5'-triphosphate = cyclic pyranopterin phosphate + diphosphate [RHEA:49580]
Other members. Genes: moaB (C1H66_16885, A0A2N7TIU2), moaB (C1H66_04910, A0A2N7TR08)
